Organism: Aspergillus glaucus CBS 516.65. Proteins placed by automatic annotation (unreviewed entries).

Sub-pathway: allantoate from (S)-allantoin
Step 1 of 1: allantoinase (EC 3.5.2.5). Genes: ASPGLDRAFT_53483 (A0A1L9V3W9), ASPGLDRAFT_170628 (A0A1L9VLF4)
  (S)-allantoin + H2O = allantoate + H(+) [RHEA:17029]

Pathway: (S)-allantoin degradation (nitrogen metabolism) in Aspergillus glaucus CBS 516.65.
